Molybdopterin biosynthesis in Kiloniella spongiae

Class: Cofactor biosynthesis. Proteins placed by automatic annotation (unreviewed entries).

Member: molybdopterin synthase (EC 2.8.1.12). Genes: WH96_01515 (A0A0H2MI15)
  2 [molybdopterin-synthase sulfur-carrier protein]-C-terminal-Gly-aminoethanethioate + cyclic pyranopterin phosphate + H2O = molybdopterin + 2 [molybdopterin-synthase sulfur-carrier protein]-C-terminal Gly-Gly + 2 H(+) [RHEA:26333]
Member: molybdopterin adenylyltransferase (EC 2.7.7.75). Genes: WH96_00075 (A0A0H2MMM4)
  molybdopterin + ATP + H(+) = adenylyl-molybdopterin + diphosphate [RHEA:31331]
Member: molybdopterin molybdotransferase (EC 2.10.1.1). Genes: WH96_06925 (A0A0H2MFQ0), WH96_01505 (A0A0H2MN70)
  adenylyl-molybdopterin + molybdate = Mo-molybdopterin + AMP + H(+) [RHEA:35047]
Member: GTP 3',8-cyclase (EC 4.1.99.22). Genes: moaA (WH96_18485, A0A0H2MAF6)
  GTP + AH2 + S-adenosyl-L-methionine = (8S)-3',8-cyclo-7,8-dihydroguanosine 5'-triphosphate + 5'-deoxyadenosine + L-methionine + A + H(+) [RHEA:49576]
Member: cyclic pyranopterin monophosphate synthase (EC 4.6.1.17). Genes: moaC (WH96_06920, A0A0H2MG66)
  (8S)-3',8-cyclo-7,8-dihydroguanosine 5'-triphosphate = cyclic pyranopterin phosphate + diphosphate [RHEA:49580]
Other members. Genes: WH96_01845 (A0A0H2MNC0)
